D-Glutamine and D-glutamate metabolism in Gardnerella greenwoodii 00703Dmash
Subsystem of 698960.3 (emmamglass/bacterialvaginosis_interactions), a genome-scale metabolic model of Gardnerella greenwoodii 00703Dmash. It holds 3 reactions and 4 genes.
The model file names no subsystems; reactions are grouped by the subsystem or pathway that their identifiers have in BiGG, VMH, KEGG or MetaCyc, so a group may be only a fragment of its pathway.
The model names genes by KEGG entries, such as gva:HMPREF0424_1100. These are probably homologs, not this organism's own genes.

- UDP-MurNAc + ATP + L-Alanine → ADP + Phosphate + H+ + UDP-N-acetylmuramoyl-L-alanine in the cytosol. UDP-N-acetylmuramate:L-alanine ligase (ADP-forming) (EC 6.3.2.8), encoded by gva:HMPREF0424_1100.
- UDP-N-acetylmuramoyl-L-alanine + D-Glutamate + ATP → UDP-N-acetylmuramoyl-L-alanyl-D-glutamate + ADP + Phosphate + H+ in the cytosol. UDP-N-acetylmuramoyl-L-alanine:D-glutamate ligase(ADP-forming) (EC 6.3.2.9), encoded by gva:HMPREF0424_1103 or tgr:Tgr7_0767.
- L-Glutamate ⇌ D-Glutamate in the cytosol. Glutamate Racemase (EC 5.1.1.3), encoded by gva:HMPREF0424_0440.

Genes: gva:HMPREF0424_1103, tgr:Tgr7_0767, gva:HMPREF0424_1100, gva:HMPREF0424_0440